Lipoprotein biosynthesis (N-acyl transfer) in Salinicola corii

Class: Protein modification. Proteins placed by automatic annotation (unreviewed entries).

Member: apolipoprotein N-acyltransferase (EC 2.3.1.269). Genes: lnt (F0A16_11770, A0A640WDD0)
  N-terminal S-1,2-diacyl-sn-glyceryl-L-cysteinyl-[lipoprotein] + a glycerophospholipid = N-acyl-S-1,2-diacyl-sn-glyceryl-L-cysteinyl-[lipoprotein] + a 2-acyl-sn-glycero-3-phospholipid + H(+) [RHEA:48228]
